Urate degradation in Burkholderia ambifaria AMMD

Class: Purine metabolism. Proteins placed by automatic annotation (unreviewed entries).

Sub-pathway: (S)-allantoin from urate
Step 3 of 3: 2-oxo-4-hydroxy-4-carboxy-5-ureidoimidazoline decarboxylase (EC 4.1.1.97). Genes: Bamb_1950 (Q0BEB7)
  5-hydroxy-2-oxo-4-ureido-2,5-dihydro-1H-imidazole-5-carboxylate + H(+) = (S)-allantoin + CO2 [RHEA:26301]

Not placed at a step:
Other members. Genes: Bamb_5715 (Q0B3L1), Bamb_4450 (Q0B772), Bamb_4305 (Q0B7L5), Bamb_3945 (Q0B8M4), Bamb_3658 (Q0B9G1), Bamb_3654 (Q0B9G5), Bamb_3653 (Q0B9G6), Bamb_2961 (Q0BBF6), Bamb_0702 (Q0BHW2)
